# Valine, leucine and isoleucine degradation - Microbacterium lemovicicum
KEGG pathway mlv00280
Organism: Microbacterium lemovicicum (Prokaryotes > Bacteria > Actinomycetota > Microbacterium)
The steps and any description are KEGG's general ones. This genome's genes are matched to them by orthology.
Class: Metabolism > Amino acid metabolism

Leucine degradation, leucine => acetoacetate + acetyl-CoA (module M00036, partly present)
Step 1: L-Leucine <=> 4-Methyl-2-oxopentanoate. L-Leucine + 2-Oxoglutarate <=> 4-Methyl-2-oxopentanoate + L-Glutamate (R01090, EC 2.6.1.42). Catalysed by branched-chain amino acid aminotransferase: ilvE (CVS47_01713).
Step 2: 4-Methyl-2-oxopentanoate + Enzyme N6-(lipoyl)lysine => [Dihydrolipoyllysine-residue (2-methylpropanoyl)transferase] S-(3-methylbutanoyl)dihydrolipoyllysine. 4-Methyl-2-oxopentanoate + Thiamin diphosphate <=> 3-Methyl-1-hydroxybutyl-ThPP + CO2 (R07601, EC 1.2.4.4). Catalysed by 2-oxoisovalerate dehydrogenase E1 component subunit alpha: bkdA_1 (CVS47_01271), bkdA_2 (CVS47_03251); 2-oxoisovalerate dehydrogenase E1 component subunit beta: bkdB_1 (CVS47_01272), bkdB_2 (CVS47_03250). Then: 3-Methyl-1-hydroxybutyl-ThPP + Enzyme N6-(lipoyl)lysine <=> [Dihydrolipoyllysine-residue (2-methylpropanoyl)transferase] S-(3-methylbutanoyl)dihydrolipoyllysine + Thiamin diphosphate (R07602, EC 1.2.4.4). Catalysed by 2-oxoisovalerate dehydrogenase E1 component subunit alpha: bkdA_1, bkdA_2; 2-oxoisovalerate dehydrogenase E1 component subunit beta: bkdB_1, bkdB_2.
Step 3: [Dihydrolipoyllysine-residue (2-methylpropanoyl)transferase] S-(3-methylbutanoyl)dihydrolipoyllysine => 3-Methylbutanoyl-CoA + Enzyme N6-(dihydrolipoyl)lysine. 3-Methylbutanoyl-CoA + Enzyme N6-(dihydrolipoyl)lysine <=> CoA + [Dihydrolipoyllysine-residue (2-methylpropanoyl)transferase] S-(3-methylbutanoyl)dihydrolipoyllysine (R04097, EC 2.3.1.168). Catalysed by 2-oxoisovalerate dehydrogenase E2 component (dihydrolipoyl transacylase): pdhC (CVS47_01273), bkdC (CVS47_03248).
Step 4: Enzyme N6-(dihydrolipoyl)lysine => Enzyme N6-(lipoyl)lysine. Enzyme N6-(dihydrolipoyl)lysine + NAD+ <=> Enzyme N6-(lipoyl)lysine + NADH + H+ (R07618, EC 1.8.1.4). Catalysed by dihydrolipoyl dehydrogenase: lpdC (CVS47_01146), pdhD_2 (CVS47_01453), pdhD_3 (CVS47_01474).
Step 5: From the product of step 3: 3-Methylbutanoyl-CoA => 3-Methylcrotonyl-CoA. 3-Methylbutanoyl-CoA + FAD <=> 3-Methylcrotonyl-CoA + FADH2 (R04095, EC 1.3.8.7). Catalysed by acyl-CoA dehydrogenase: mmgC_1 (CVS47_00148).
Step 6: 3-Methylcrotonyl-CoA => 3-Methylglutaconyl-CoA. ATP + 3-Methylcrotonyl-CoA + HCO3- <=> ADP + Orthophosphate + 3-Methylglutaconyl-CoA (R04138, EC 6.4.1.4). Catalysed by 3-methylcrotonyl-CoA carboxylase alpha subunit: accA1_2 (CVS47_01277); 3-methylcrotonyl-CoA carboxylase beta subunit: CVS47_01276.
Step 7: 3-Methylglutaconyl-CoA <=> (S)-3-Hydroxy-3-methylglutaryl-CoA. Reaction R02085. No gene is listed for this step.
Step 8: (S)-3-Hydroxy-3-methylglutaryl-CoA => Acetoacetate. Reaction R01360. No gene is listed for this step.

Further reactions
Propanoyl-CoA => (S)-Methylmalonyl-CoA. ATP + Propanoyl-CoA + HCO3- <=> ADP + Orthophosphate + (S)-Methylmalonyl-CoA (R01859, EC 6.4.1.3). Catalysed by acetyl-CoA/propionyl-CoA/long-chain acyl-CoA carboxylase, biotin carboxylase, biotin carboxyl carrier protein: accC (CVS47_00722); propionyl-CoA/long-chain acyl-CoA carboxylase carboxyl transferase subunit: accD5 (CVS47_00730).
L-Leucine <=> 4-Methyl-2-oxopentanoate. L-Leucine + H2O + NAD+ <=> 4-Methyl-2-oxopentanoate + Ammonia + NADH + H+ (R01088, EC 1.4.1.9). Catalysed by leucine dehydrogenase: ldh (CVS47_02067).
3-Methyl-2-oxobutanoic acid + Thiamin diphosphate => 2-Methyl-1-hydroxypropyl-ThPP. 3-Methyl-2-oxobutanoic acid + Thiamin diphosphate <=> 2-Methyl-1-hydroxypropyl-ThPP + CO2 (R07599, EC 1.2.4.4). Catalysed by 2-oxoisovalerate dehydrogenase E1 component subunit alpha: bkdA_1, bkdA_2; 2-oxoisovalerate dehydrogenase E1 component subunit beta: bkdB_1, bkdB_2.
2-Methyl-1-hydroxypropyl-ThPP + Enzyme N6-(lipoyl)lysine <=> [Dihydrolipoyllysine-residue (2-methylpropanoyl)transferase] S-(2-methylpropanoyl)dihydrolipoyllysine + Thiamin diphosphate (R07600, EC 1.2.4.4). Catalysed by 2-oxoisovalerate dehydrogenase E1 component subunit alpha: bkdA_1, bkdA_2; 2-oxoisovalerate dehydrogenase E1 component subunit beta: bkdB_1, bkdB_2.
(S)-3-Methyl-2-oxopentanoic acid + Thiamin diphosphate => 2-Methyl-1-hydroxybutyl-ThPP. (S)-3-Methyl-2-oxopentanoic acid + Thiamin diphosphate <=> 2-Methyl-1-hydroxybutyl-ThPP + CO2 (R07603, EC 1.2.4.4). Catalysed by 2-oxoisovalerate dehydrogenase E1 component subunit alpha: bkdA_1, bkdA_2; 2-oxoisovalerate dehydrogenase E1 component subunit beta: bkdB_1, bkdB_2.
Enzyme N6-(lipoyl)lysine + 2-Methyl-1-hydroxybutyl-ThPP => [Dihydrolipoyllysine-residue (2-methylpropanoyl)transferase] S-(2-methylbutanoyl)dihydrolipoyllysine + Thiamin diphosphate. 2-Methyl-1-hydroxybutyl-ThPP + Enzyme N6-(lipoyl)lysine <=> [Dihydrolipoyllysine-residue (2-methylpropanoyl)transferase] S-(2-methylbutanoyl)dihydrolipoyllysine + Thiamin diphosphate (R07604, EC 1.2.4.4). Catalysed by 2-oxoisovalerate dehydrogenase E1 component subunit alpha: bkdA_1, bkdA_2; 2-oxoisovalerate dehydrogenase E1 component subunit beta: bkdB_1, bkdB_2.
[Dihydrolipoyllysine-residue (2-methylpropanoyl)transferase] S-(2-methylbutanoyl)dihydrolipoyllysine => (S)-2-Methylbutanoyl-CoA + Enzyme N6-(dihydrolipoyl)lysine. (S)-2-Methylbutanoyl-CoA + Enzyme N6-(dihydrolipoyl)lysine <=> CoA + [Dihydrolipoyllysine-residue (2-methylpropanoyl)transferase] S-(2-methylbutanoyl)dihydrolipoyllysine (R03174, EC 2.3.1.168). Catalysed by 2-oxoisovalerate dehydrogenase E2 component (dihydrolipoyl transacylase): pdhC, bkdC.
(S)-2-Methylbutanoyl-CoA => 2-Methylbut-2-enoyl-CoA. (S)-2-Methylbutanoyl-CoA + Acceptor <=> 2-Methylbut-2-enoyl-CoA + Reduced acceptor (R03172, EC 1.3.8.5, 1.3.8.7). Catalysed by acyl-CoA dehydrogenase: mmgC_1; short-chain 2-methylacyl-CoA dehydrogenase: mmgC_2 (CVS47_01278).
2-Methylbut-2-enoyl-CoA => (2S,3S)-3-Hydroxy-2-methylbutanoyl-CoA. (2S,3S)-3-Hydroxy-2-methylbutanoyl-CoA <=> 2-Methylbut-2-enoyl-CoA + H2O (R04204, EC 4.2.1.17). Catalysed by enoyl-CoA hydratase: echA8_2 (CVS47_03010).
2-Methylacetoacetyl-CoA => Propanoyl-CoA + Acetyl-CoA. Propanoyl-CoA + Acetyl-CoA <=> CoA + 2-Methylacetoacetyl-CoA (R00927, EC 2.3.1.16). Catalysed by acetyl-CoA acyltransferase: fadA_1 (CVS47_01430), fadA_2 (CVS47_03016).
Acetyl-CoA <=> Acetoacetyl-CoA. 2 Acetyl-CoA <=> CoA + Acetoacetyl-CoA (R00238, EC 2.3.1.16, 2.3.1.9). Catalysed by acetyl-CoA C-acetyltransferase: CVS47_01727; acetyl-CoA acyltransferase: fadA_1, fadA_2.
[Dihydrolipoyllysine-residue (2-methylpropanoyl)transferase] S-(2-methylpropanoyl)dihydrolipoyllysine => 2-Methylpropanoyl-CoA + Enzyme N6-(dihydrolipoyl)lysine. 2-Methylpropanoyl-CoA + Enzyme N6-(dihydrolipoyl)lysine <=> CoA + [Dihydrolipoyllysine-residue (2-methylpropanoyl)transferase] S-(2-methylpropanoyl)dihydrolipoyllysine (R02662, EC 2.3.1.168). Catalysed by 2-oxoisovalerate dehydrogenase E2 component (dihydrolipoyl transacylase): pdhC, bkdC.
2-Methylpropanoyl-CoA => 2-Methylprop-2-enoyl-CoA. 2-Methylpropanoyl-CoA + Acceptor <=> 2-Methylprop-2-enoyl-CoA + Reduced acceptor (R02661, EC 1.3.8.5, 1.3.8.7). Catalysed by acyl-CoA dehydrogenase: mmgC_1; short-chain 2-methylacyl-CoA dehydrogenase: mmgC_2.
2-Methylprop-2-enoyl-CoA => (S)-3-Hydroxyisobutyryl-CoA. 2-Methylprop-2-enoyl-CoA + H2O <=> (S)-3-Hydroxyisobutyryl-CoA (R04224, EC 4.2.1.17). Catalysed by enoyl-CoA hydratase: echA8_2.
(S)-3-Hydroxyisobutyrate <=> (S)-Methylmalonate semialdehyde. (S)-3-Hydroxyisobutyrate + NAD+ <=> (S)-Methylmalonate semialdehyde + NADH + H+ (R05066, EC 1.1.1.31). Catalysed by 3-hydroxyisobutyrate dehydrogenase: mmsB (CVS47_03011).
(S)-Methylmalonate semialdehyde => Methylmalonate. (S)-Methylmalonate semialdehyde + NAD+ + H2O <=> Methylmalonate + NADH + H+ (R03869, EC 1.2.1.3). Catalysed by aldehyde dehydrogenase (NAD+): aldA (CVS47_00999).
3-Methylcrotonyl-CoA <=> 3-Hydroxyisovaleryl-CoA. 3-Hydroxyisovaleryl-CoA <=> 3-Methylcrotonyl-CoA + H2O (R04137, EC 4.2.1.17). Catalysed by enoyl-CoA hydratase: echA8_2.
Acetoacetate <=> Acetoacetyl-CoA. Succinyl-CoA + Acetoacetate <=> Succinate + Acetoacetyl-CoA (R00410, EC 2.8.3.5). Catalysed by 3-oxoacid CoA-transferase subunit A: scoA (CVS47_01729); 3-oxoacid CoA-transferase subunit B: scoB (CVS47_01728).
L-Valine <=> 3-Methyl-2-oxobutanoic acid. L-Valine + 2-Oxoglutarate <=> 3-Methyl-2-oxobutanoic acid + L-Glutamate (R01214, EC 2.6.1.42). Catalysed by branched-chain amino acid aminotransferase: ilvE.
L-Valine <=> 3-Methyl-2-oxobutanoic acid. L-Valine + H2O + NAD+ <=> 3-Methyl-2-oxobutanoic acid + Ammonia + NADH + H+ (R01434, EC 1.4.1.9). Catalysed by leucine dehydrogenase: ldh.
2-Methyl-3-oxopropanoate => Propanoyl-CoA. 2-Methyl-3-oxopropanoate + CoA + NAD+ <=> Propanoyl-CoA + CO2 + NADH + H+ (R00922, EC 1.2.1.27). Catalysed by malonate-semialdehyde dehydrogenase (acetylating) / methylmalonate-semialdehyde dehydrogenase: bauC_1 (CVS47_01800), bauC_2 (CVS47_02707).
L-Isoleucine <=> (S)-3-Methyl-2-oxopentanoic acid. L-Isoleucine + 2-Oxoglutarate <=> (S)-3-Methyl-2-oxopentanoic acid + L-Glutamate (R02199, EC 2.6.1.42). Catalysed by branched-chain amino acid aminotransferase: ilvE.
L-3-Aminoisobutanoate <=> (S)-Methylmalonate semialdehyde. L-3-Aminoisobutanoate + 2-Oxoglutarate <=> (S)-Methylmalonate semialdehyde + L-Glutamate (R04188, EC 2.6.1.22). Catalysed by 4-aminobutyrate aminotransferase / (S)-3-amino-2-methylpropionate transaminase / 5-aminovalerate transaminase: gabT (CVS47_02506).
